Nutrient uptake > nitrogen assimilation > nitrate uptake system > nitrate transporter (NRT2)
Triticum turgidum, MapMan bin assignment (PLAZA 5.0)

Identifier: 25.1.2.5
Parent bin: Nutrient uptake > nitrogen assimilation > nitrate uptake system

Genes assigned to this bin (18):
TRITD6Av1G006170, TRITD6Bv1G008690, TRITD6Bv1G008710, TRITD6Bv1G009290, TRITD6Bv1G009270, TRITD6Av1G006000, TRITD6Bv1G008870, TRITD6Av1G006050, TRITD7Av1G231010, TRITD6Bv1G009240, TRITD6Bv1G008890, TRITD6Av1G006560, TRITD6Av1G006530, TRITD6Av1G006540, TRITD6Bv1G008700, TRITD6Av1G006030, TRITD6Av1G006520, TRITD6Bv1G008680
